Pathway: D-Amino acid metabolism - Actinobacillus genomosp. 1
KEGG pathway agp00470
Organism: Actinobacillus genomosp. 1 (Prokaryotes > Bacteria > other Gammaproteobacteria > Actinobacillus)
Derived from the reference map by orthology, which does not show that the pathway is active here.
Class: Metabolism > Metabolism of other amino acids

## Reactions
* L-Alanine <=> D-Alanine (R00401, EC 5.1.1.1). Catalysed by alanine racemase: alr (NYR63_01380).
* D-Alanine => D-Alanyl-D-alanine. ATP + 2 D-Alanine <=> ADP + Orthophosphate + D-Alanyl-D-alanine (R01150, EC 6.3.2.4). Catalysed by D-alanine-D-alanine ligase: NYR63_00100.
* D-Glutamate => UDP-N-acetylmuramoyl-L-alanyl-D-glutamate. ATP + UDP-N-acetylmuramoyl-L-alanine + D-Glutamate <=> ADP + Orthophosphate + UDP-N-acetylmuramoyl-L-alanyl-D-glutamate (R02783, EC 6.3.2.9). Catalysed by UDP-N-acetylmuramoylalanine--D-glutamate ligase: murD (NYR63_00080).
* L-Glutamate <=> D-Glutamate (R00260, EC 5.1.1.3). Catalysed by glutamate racemase: murI (NYR63_10190).
* LL-2,6-Diaminoheptanedioate <=> meso-2,6-Diaminoheptanedioate (R02735, EC 5.1.1.7). Catalysed by diaminopimelate epimerase: dapF (NYR63_08210).
* meso-2,6-Diaminoheptanedioate => L-Lysine. meso-2,6-Diaminoheptanedioate <=> L-Lysine + CO2 (R00451, EC 4.1.1.20). Catalysed by diaminopimelate decarboxylase: lysA (NYR63_08175).
